One subsystem of AGORA2 Leptotrichia hofstadii DSM 21651, a genome-scale metabolic model of Leptotrichia hofstadii DSM 21651, version 2.01: 12 reactions and 12 genes.
Reactions are grouped by the subsystem they have in other AGORA2 strains.

1. S-adenosylhomocysteine nucleosidase reversible, EC 3.2.2.9
   S-Adenosyl-L-homocysteine + H2O ⇌ Adenine + S-Ribosyl-L-homocysteine  (cytoplasm)
   Genes: G402_RS0102165 and G402_RS0102165

2. S-ribosylhomocysteine cleavage enzyme, EC 4.4.1.21
   S-Ribosyl-L-homocysteine → 4,5-dihydroxy-2,3-pentanedione + L-homocysteine  (cytoplasm)
   Genes: G402_RS0110350

3. 5-MethyltetrahydrofolateL-homocysteine S-methyltransferase, EC 2.1.1.13
   5-Methyltetrahydrofolate + L-homocysteine ⇌ H+ + L-methionine + 5,6,7,8-Tetrahydrofolate  (cytoplasm)
   Genes: G402_RS0106870

4. Methionine Adenosyltransferase, EC 2.5.1.6
   ATP + H2O + L-methionine → S-Adenosyl-L-methionine + phosphate + Diphosphate  (cytoplasm)
   Genes: G402_RS0106795

5. L-methionine-S-oxide reductase, reversible, EC 1.8.4.13, 1.8.4.14
   L-Methionine Sulfoxide + Reduced thioredoxin ⇌ H2O + L-methionine + Oxidized thioredoxin  (cytoplasm)
   Genes: G402_RS0100530 or G402_RS0102130

6. cysteine synthase (Thiosulfate), EC 2.5.1.47
   O-Acetyl-L-serine + Reduced thioredoxin + thiosulfate(2-) ⇌ Acetate + L-cysteine + H+ + Sulfite + Oxidized thioredoxin  (cytoplasm)
   Genes: G402_RS0102505

7. Cysteine Desulfhydrase, EC 4.4.1.1
   L-cysteine + H2O → Hydrogen sulfide + Ammonium + Pyruvate  (cytoplasm)
   Genes: G402_RS0109560 or G402_RS0110435 or G402_RS0102135

8. cysteine synthase, EC 2.5.1.47
   O-Acetyl-L-serine + Hydrogen sulfide → Acetate + L-cysteine + H+  (cytoplasm)
   Genes: G402_RS0102505

9. Cystathionine G-Lyase, EC 4.4.1.1
   L-cystathionine + H2O → 2-Oxobutanoate + L-cysteine + Ammonium  (cytoplasm)
   Genes: G402_RS0109560

10. cystathionine b-lyase, EC 4.4.1.8
   L-cystathionine + H2O → L-homocysteine + Ammonium + Pyruvate  (cytoplasm)
   Genes: G402_RS0102135 or G402_RS0110435

11. homoserine O-succinyltransferase, EC 2.3.1.46
   L-homoserine + Succinyl-CoA → CoA + O-Succinyl-L-homoserine  (cytoplasm)
   Genes: G402_RS0107535

12. Serine acetyltransferase (EC 2.3.1.30)
   Acetyl-CoA + L-serine → O-Acetyl-L-serine + CoA  (cytoplasm)
   Genes: G402_RS0102510

Subsystem: Methionine and cysteine metabolism